Purine nucleoside salvage in Bombus bifarius

Class: Purine metabolism. Proteins placed by automatic annotation (unreviewed entries).

Member: purine-nucleoside phosphorylase (EC 2.4.2.1). Genes: LOC117205295 (A0A6P8LGW7)
  guanosine + phosphate = alpha-D-ribose 1-phosphate + guanine [RHEA:13233]
  inosine + phosphate = alpha-D-ribose 1-phosphate + hypoxanthine [RHEA:27646]
  2'-deoxyinosine + phosphate = 2-deoxy-alpha-D-ribose 1-phosphate + hypoxanthine [RHEA:27750]
  2'-deoxyguanosine + phosphate = 2-deoxy-alpha-D-ribose 1-phosphate + guanine [RHEA:27738]
Member: purine-nucleoside phosphorylase (EC 2.4.2.1). Genes: LOC117205295 (A0A6P8LMI9)
  inosine + phosphate = alpha-D-ribose 1-phosphate + hypoxanthine [RHEA:27646]
  guanosine + phosphate = alpha-D-ribose 1-phosphate + guanine [RHEA:13233]
  2'-deoxyguanosine + phosphate = 2-deoxy-alpha-D-ribose 1-phosphate + guanine [RHEA:27738]
  2'-deoxyinosine + phosphate = 2-deoxy-alpha-D-ribose 1-phosphate + hypoxanthine [RHEA:27750]
